# Sphingolipid metabolism - Dyadobacter chenwenxiniae
KEGG pathway dcn00600
Organism: Dyadobacter chenwenxiniae (Prokaryotes > Bacteria > Bacteroidota > Dyadobacter)
The steps and any description are KEGG's general ones. This genome's genes are matched to them by orthology.
Class: Metabolism > Lipid metabolism

## Reactions
  Palmitoyl-CoA => 3-Dehydrosphinganine. Palmitoyl-CoA + L-Serine <=> 3-Dehydrosphinganine + CoA + CO2 (R01281, EC 2.3.1.50). Catalysed by serine palmitoyltransferase: MUK70_30245.
  3-Dehydrosphinganine => Oxidized ceramide. 3-Dehydrosphinganine + Acyl-CoA <=> Oxidized ceramide + CoA (R13552, EC 2.3.1.-). Catalysed by bacterial ceramide synthase: MUK70_30250.
  Oxidized ceramide <=> Dihydroceramide (R13564, EC 1.-.-.-). Catalysed by ceramide reductase: MUK70_30255.
  Digalactosylceramide => Galactosylceramide. Digalactosylceramide + H2O <=> Galactosylceramide + D-Galactose (R04019, EC 3.2.1.22). Catalysed by alpha-galactosidase: MUK70_04955.
  Lactosylceramide => Glucosylceramide. Lactosylceramide + H2O <=> Glucosylceramide + D-Galactose (R03355, EC 3.2.1.23). Catalysed by beta-galactosidase: MUK70_21865.
  Gangliotriaosylceramide-II3 sulfate => Lactosylceramide sulfate. Gangliotriaosylceramide-II3 sulfate + H2O <=> Lactosylceramide sulfate + N-Acetyl-D-galactosamine (R12963, EC 3.2.1.52). Catalysed by hexosaminidase: MUK70_20510.
  Globoside => alpha-D-Galactosyl-(1->4)-beta-D-galactosyl-(1->4)-beta-D-glucosyl-(1<->1)-ceramide. alpha-D-Galactosyl-(1->4)-beta-D-galactosyl-(1->4)-beta-D-glucosyl-(1<->1)-ceramide + N-Acetyl-D-galactosamine <=> Globoside + H2O (R04184, EC 3.2.1.52). Catalysed by hexosaminidase: MUK70_20510.
  alpha-D-Galactosyl-(1->4)-beta-D-galactosyl-(1->4)-beta-D-glucosyl-(1<->1)-ceramide => Lactosylceramide. alpha-D-Galactosyl-(1->4)-beta-D-galactosyl-(1->4)-beta-D-glucosyl-(1<->1)-ceramide + H2O <=> D-Galactose + Lactosylceramide (R03618, EC 3.2.1.22). Catalysed by alpha-galactosidase: MUK70_04955.
  N-Acetyl-D-galactosaminyl-(N-acetylneuraminyl)-D-galactosyl-D-glucosylceramide => GM3. N-Acetyl-D-galactosaminyl-(N-acetylneuraminyl)-D-galactosyl-D-glucosylceramide + H2O <=> GM3 + N-Acetyl-D-galactosamine (R04586, EC 3.2.1.52). Catalysed by hexosaminidase: MUK70_20510.
  GA2 => Lactosylceramide. GA2 + H2O <=> Lactosylceramide + N-Acetyl-D-galactosamine (R03492, EC 3.2.1.52). Catalysed by hexosaminidase: MUK70_20510.
